# Photosynthesis > photophosphorylation > cytochrome b6/f complex > assembly > CCB cytochrome b6 maturation system (system IV) > assembly factor (CCB3)

Organism: Durio zibethinus
Source: MapMan bin assignment (PLAZA 5.0)

Genes assigned to this bin (1):
- Duzib084G0622

Identifier: 1.1.2.9.1.3
Parent bin: Photosynthesis > photophosphorylation > cytochrome b6/f complex > assembly > CCB cytochrome b6 maturation system (system IV)
